# Aminoacyl-tRNA biosynthesis - Fusarium pseudograminearum
KEGG pathway fpu00970
Organism: Fusarium pseudograminearum (Eukaryotes > Fungi > Ascomycetes > Sordariomycetes)
The steps and any description are KEGG's general ones. This genome's genes are matched to them by orthology.
Class: Genetic Information Processing > Translation

[Reactions]
  L-Tyrosine => L-Tyrosyl-tRNA(Tyr). ATP + L-Tyrosine + tRNA(Tyr) <=> AMP + Diphosphate + L-Tyrosyl-tRNA(Tyr) (R02918, EC 6.1.1.1). Catalysed by tyrosyl-tRNA synthetase: FPSE_01263, FPSE_03773, FPSE_09398.
  L-Alanine => L-Alanyl-tRNA. ATP + L-Alanine + tRNA(Ala) <=> AMP + Diphosphate + L-Alanyl-tRNA (R03038, EC 6.1.1.7). Catalysed by alanyl-tRNA synthetase: FPSE_10760.
  L-Arginine => L-Arginyl-tRNA(Arg). ATP + L-Arginine + tRNA(Arg) <=> AMP + Diphosphate + L-Arginyl-tRNA(Arg) (R03646, EC 6.1.1.19). Catalysed by arginyl-tRNA synthetase: FPSE_01275, FPSE_01678.
  L-Asparagine => L-Asparaginyl-tRNA(Asn). ATP + L-Asparagine + tRNA(Asn) <=> AMP + Diphosphate + L-Asparaginyl-tRNA(Asn) (R03648, EC 6.1.1.22). Catalysed by asparaginyl-tRNA synthetase: FPSE_08252, FPSE_08844.
  L-Asparaginyl-tRNA(Asn) => L-Aspartyl-tRNA(Asn). L-Asparaginyl-tRNA(Asn) + L-Glutamate + Orthophosphate + ADP <=> L-Aspartyl-tRNA(Asn) + L-Glutamine + ATP + H2O (R04212, EC 6.3.5.6). Catalysed by aspartyl-tRNA(Asn)/glutamyl-tRNA(Gln) amidotransferase subunit A: FPSE_12314; aspartyl-tRNA(Asn)/glutamyl-tRNA(Gln) amidotransferase subunit B: FPSE_04233.
  L-Cysteine => L-Cysteinyl-tRNA(Cys). ATP + L-Cysteine + tRNA(Cys) <=> AMP + Diphosphate + L-Cysteinyl-tRNA(Cys) (R03650, EC 6.1.1.16). Catalysed by cysteinyl-tRNA synthetase: FPSE_03016.
  L-Glutamine => Glutaminyl-tRNA. ATP + L-Glutamine + tRNA(Gln) <=> AMP + Diphosphate + Glutaminyl-tRNA (R03652, EC 6.1.1.18). Catalysed by glutaminyl-tRNA synthetase: FPSE_08674.
  Glutaminyl-tRNA => L-Glutamyl-tRNA(Gln). Glutaminyl-tRNA + L-Glutamate + Orthophosphate + ADP <=> L-Glutamyl-tRNA(Gln) + L-Glutamine + ATP + H2O (R03905, EC 6.3.5.7). Catalysed by aspartyl-tRNA(Asn)/glutamyl-tRNA(Gln) amidotransferase subunit A: FPSE_12314; aspartyl-tRNA(Asn)/glutamyl-tRNA(Gln) amidotransferase subunit B: FPSE_04233.
  Glycine => Glycyl-tRNA(Gly). ATP + Glycine + tRNA(Gly) <=> AMP + Diphosphate + Glycyl-tRNA(Gly) (R03654, EC 6.1.1.14). Catalysed by glycyl-tRNA synthetase: FPSE_04765.
  L-Histidine => L-Histidyl-tRNA(His). ATP + L-Histidine + tRNA(His) <=> AMP + Diphosphate + L-Histidyl-tRNA(His) (R03655, EC 6.1.1.21). Catalysed by histidyl-tRNA synthetase: FPSE_11784.
  L-Isoleucine => L-Isoleucyl-tRNA(Ile). ATP + L-Isoleucine + tRNA(Ile) <=> AMP + Diphosphate + L-Isoleucyl-tRNA(Ile) (R03656, EC 6.1.1.5). Catalysed by isoleucyl-tRNA synthetase: FPSE_00663, FPSE_01294.
  L-Leucine => L-Leucyl-tRNA. ATP + L-Leucine + tRNA(Leu) <=> AMP + Diphosphate + L-Leucyl-tRNA (R03657, EC 6.1.1.4). Catalysed by leucyl-tRNA synthetase: FPSE_02962, FPSE_04092.
  L-Lysine => L-Lysyl-tRNA. ATP + L-Lysine + tRNA(Lys) <=> AMP + Diphosphate + L-Lysyl-tRNA (R03658, EC 6.1.1.6). Catalysed by lysyl-tRNA synthetase, class II: FPSE_07745, FPSE_11651.
  L-Methionine => L-Methionyl-tRNA. ATP + L-Methionine + tRNA(Met) <=> AMP + Diphosphate + L-Methionyl-tRNA (R03659, EC 6.1.1.10). Catalysed by methionyl-tRNA synthetase: FPSE_03070, FPSE_06025.
  L-Methionyl-tRNA + 10-Formyltetrahydrofolate <=> Tetrahydrofolate + N-Formylmethionyl-tRNA (R03940, EC 2.1.2.9). Catalysed by methionyl-tRNA formyltransferase: FPSE_02641.
  L-Phenylalanine => L-Phenylalanyl-tRNA(Phe). ATP + L-Phenylalanine + tRNA(Phe) <=> AMP + Diphosphate + L-Phenylalanyl-tRNA(Phe) (R03660, EC 6.1.1.20). Catalysed by phenylalanyl-tRNA synthetase alpha chain: FPSE_08502, FPSE_09060; phenylalanyl-tRNA synthetase beta chain: FPSE_03576.
  L-Proline => L-Prolyl-tRNA(Pro). ATP + L-Proline + tRNA(Pro) <=> AMP + Diphosphate + L-Prolyl-tRNA(Pro) (R03661, EC 6.1.1.15). Catalysed by prolyl-tRNA synthetase: FPSE_03370, FPSE_07244.
  L-Serine => L-Seryl-tRNA(Ser). ATP + L-Serine + tRNA(Ser) <=> AMP + Diphosphate + L-Seryl-tRNA(Ser) (R03662, EC 6.1.1.11). Catalysed by seryl-tRNA synthetase: FPSE_10406, FPSE_12120.
  L-Threonine => L-Threonyl-tRNA(Thr). ATP + L-Threonine + tRNA(Thr) <=> AMP + Diphosphate + L-Threonyl-tRNA(Thr) (R03663, EC 6.1.1.3). Catalysed by threonyl-tRNA synthetase: FPSE_00445, FPSE_01268.
  L-Tryptophan => L-Tryptophanyl-tRNA(Trp). ATP + L-Tryptophan + tRNA(Trp) <=> AMP + Diphosphate + L-Tryptophanyl-tRNA(Trp) (R03664, EC 6.1.1.2). Catalysed by tryptophanyl-tRNA synthetase: FPSE_02633, FPSE_11922.
  L-Valine => L-Valyl-tRNA(Val). ATP + L-Valine + tRNA(Val) <=> AMP + Diphosphate + L-Valyl-tRNA(Val) (R03665, EC 6.1.1.9). Catalysed by valyl-tRNA synthetase: FPSE_11815.
  L-Aspartate => L-Aspartyl-tRNA(Asp). tRNA(Asp) + L-Aspartate + ATP <=> L-Aspartyl-tRNA(Asp) + Diphosphate + AMP (R05577, EC 6.1.1.12). Catalysed by aspartyl-tRNA synthetase: FPSE_03949; aspartyl-tRNA synthetase: FPSE_10845; ergosteryl-3beta-O-L-aspartate synthase: FPSE_09210.
  L-Glutamate => L-Glutamyl-tRNA(Glu). tRNA(Glu) + L-Glutamate + ATP <=> L-Glutamyl-tRNA(Glu) + Diphosphate + AMP (R05578, EC 6.1.1.17). Catalysed by glutamyl-tRNA synthetase: FPSE_00142, FPSE_06013.
  L-Serine => L-Seryl-tRNA(Sec). ATP + L-Serine + tRNA(Sec) <=> AMP + Diphosphate + L-Seryl-tRNA(Sec) (R08218, EC 6.1.1.11). Catalysed by seryl-tRNA synthetase: FPSE_10406, FPSE_12120.
